Organism: Pseudomonas aeruginosa UCBPP-PA14. Proteins placed by automatic annotation (unreviewed entries).

Sub-pathway: pyridoxine 5'-phosphate from D-erythrose 4-phosphate
Step 4 of 5: 4-hydroxythreonine-4-phosphate dehydrogenase (EC 1.1.1.262). Genes: pdxA (PA14_07740, A0A0H2ZLL0)
  4-(phosphooxy)-L-threonine + NAD(+) = 3-amino-2-oxopropyl phosphate + CO2 + NADH [RHEA:32275]

Pathway: pyridoxine 5'-phosphate biosynthesis (cofactor biosynthesis) in Pseudomonas aeruginosa UCBPP-PA14.
